One subsystem of ecModel (Yeast-Species-GEMs, ec_Lachancea_fermentati_GEM), a genome-scale metabolic model of Lachancea fermentati: 9 reactions and 5 genes.

1. acetyl-CoA carboxylase, reaction, EC 6.3.4.14
   acetyl-CoA + ATP + bicarbonate → ADP + H+ + malonyl-CoA + phosphate  (cytoplasm)
   Genes: BPL1 [A0A1G4M7N9_LACFM] and ACC1 [A0A1G4M8Z8_LACFM]

2. 3-oxoacyl-ACP reductase (3-hydroxybutanoyl-ACP), EC 1.1.1.100
   H+ + NADPH + acetoacetyl-ACP → NADP(+) + 3-hydroxybutanoyl-ACP  (mitochondrion)
   Genes: OAR1 [A0A1G4MFA5_LACFM]

3. 3-oxoacyl-ACP reductase (3-hydroxyhexanoyl-ACP), EC 1.1.1.100
   H+ + NADPH + 3-oxo-hexanoyl-ACP → NADP(+) + 3-hydroxyhexanoyl-ACP  (mitochondrion)
   Genes: OAR1 [A0A1G4MFA5_LACFM]

4. 3-oxoacyl-ACP reductase (3-hydroxyoctanoyl-ACP), EC 1.1.1.100
   H+ + NADPH + 3-oxo-octanoyl-ACP → NADP(+) + 3-hydroxyoctanoyl-ACP  (mitochondrion)
   Genes: OAR1 [A0A1G4MFA5_LACFM]

5. adenosylmethionine-8-amino-7-oxononanoate transaminase, EC 2.6.1.62
   8-amino-7-oxononanoate + S-adenosyl-L-methionine → 7,8-diaminononanoate + S-adenosyl-4-methylthio-2-oxobutanoate  (cytoplasm)
   Genes: BIO3 [A0A1G4M7L5_LACFM]

6. adenosylmethionine-8-amino-7-oxononanoate transaminase (reversible), EC 2.6.1.62
   7,8-diaminononanoate + S-adenosyl-4-methylthio-2-oxobutanoate → 8-amino-7-oxononanoate + S-adenosyl-L-methionine  (cytoplasm)
   Genes: BIO3 [A0A1G4M7L5_LACFM]

7. biotin synthase, EC 2.8.1.6
   dethiobiotin + polysulphur → biotin + 2 H+  (cytoplasm)
   Genes: BIO2 [A0A1G4MHI7_LACFM]

8. biotin-[acetyl-CoA-carboxylase] ligase, EC 6.3.4.-, 6.3.4.10, 6.3.4.11, 6.3.4.15, 6.3.4.9
   ATP + biotin + H+ → biotinyl-5'-AMP + diphosphate  (cytoplasm)
   Genes: BPL1 [A0A1G4M7N9_LACFM]

9. biotin synthase (reversible), EC 2.8.1.6
   biotin + 2 H+ → dethiobiotin + polysulphur  (cytoplasm)
   Genes: BIO2 [A0A1G4MHI7_LACFM]

Genes: BPL1, ACC1, BIO3, BIO2, OAR1

Subsystem: Biotin metabolism